# Redox homeostasis > tocopherol biosynthesis > homogentisate phytyltransferase (VTE2/HPT)

Organism: Quercus lobata
Source: MapMan bin assignment (PLAZA 5.0)

Genes assigned to this bin (2):
- HPT1 (homogentisate phytyltransferase 1)
- QL02p020029

Identifier: 10.6.3
Parent bin: Redox homeostasis > tocopherol biosynthesis
